L-lysine degradation via saccharopine pathway in Lysobacter enzymogenes

Class: Amino-acid degradation. Proteins placed by automatic annotation (unreviewed entries).

Sub-pathway: glutaryl-CoA from L-lysine
Step 6 of 6: dihydrolipoyllysine-residue succinyltransferase (EC 2.3.1.61). Genes: sucB (GLE_2724, A0A0S2DI34)
  N(6)-[(R)-dihydrolipoyl]-L-lysyl-[protein] + succinyl-CoA = N(6)-[(R)-S(8)-succinyldihydrolipoyl]-L-lysyl-[protein] + CoA [RHEA:15213]
